Gibberellin biosynthesis III (early C-13 hydroxylation)

Organism: Arabidopsis thaliana
Source: Plant Reactome R-ATH-1119294; GO: gibberellin biosynthetic process (GO:0009686)

Inferred computationally, by protein orthology, from the curated rice pathway; names of forms and residue numbers follow that pathway's proteins.

Part of: Hormone signaling, transport, and metabolism

Steps in order:

Step 1: GA53+O2+alpha-ketoglutarate->GA44+CO2+succinate
Inputs: GA53 + O2 + 2OG
Outputs: GA44 + CO2 + SUCCA
Compartment: cytosol
Catalyst: gibberellin 20-oxidase, gibberellin 2-beta-dioxygenase activity (EC 1.14.11.13)
Where:
  GA53 = gibberellin A53
  2OG = 2-oxoglutarate(2-)
  GA44 = gibberellin A44
  SUCCA = succinate(2-)
  gibberellin 20-oxidase = any of GA2OX8, Homologues of oxidoreductase (LOC_OS01G09300.1)
  Homologues of oxidoreductase (LOC_OS01G09300.1) = any of AT3G46500, AT3G46490, AT1G35190, AT3G46480
Followed by: step 2

Step 2: GA44+alpha-ketoglutarate+O2->GA19+succinate+CO2
Inputs: GA44 + O2 + 2OG
Outputs: GA19 + CO2 + SUCCA
Compartment: cytosol
Catalyst: gibberellin 20-oxidase, gibberellin 2-beta-dioxygenase activity (EC 1.14.11.13)
Where:
  GA19 = gibberellin A19
Followed by: step 4, step 3

Step 3: GA19+O2+alpha-ketoglutarate->GA20+CO2+succinate
Inputs: GA19 + O2 + 2OG
Outputs: GA20 + CO2 + SUCCA
Compartment: cytosol
Where:
  GA20 = gibberellin A20

Step 4: GA19+O2+alpha-ketoglutarate->GA17+succinate+CO2
Inputs: GA19 + O2 + 2OG
Outputs: GA17 + CO2 + SUCCA
Compartment: cytosol
Catalyst: gibberellin 20-oxidase, gibberellin 2-beta-dioxygenase activity (EC 1.14.11.13)
Where:
  GA17 = gibberellin A17

Genes (5): AT1G35190, AT3G46480, AT3G46490, AT3G46500, GA2OX8